Gluconeogenesis in Paracoccus alcaliphilus

Class: Carbohydrate biosynthesis. Proteins placed by automatic annotation (unreviewed entries).

Member: glucose-6-phosphate isomerase (EC 5.3.1.9). Genes: pgi (SAMN04489859_10322, A0A1H8LMQ7)
  alpha-D-glucose 6-phosphate = beta-D-fructose 6-phosphate [RHEA:11816]
Member: triose-phosphate isomerase (EC 5.3.1.1). Genes: tpiA (SAMN04489859_10236, A0A1H8KLJ4)
  D-glyceraldehyde 3-phosphate = dihydroxyacetone phosphate [RHEA:18585]
Member: phosphoenolpyruvate carboxykinase (ATP) (EC 4.1.1.49). Genes: pckA (SAMN04489859_100612, A0A1H8G649)
  oxaloacetate + ATP = phosphoenolpyruvate + ADP + CO2 [RHEA:18617]
Member: pyruvate carboxylase (EC 6.4.1.1). Genes: SAMN04489859_101865 (A0A1H8JS15), SAMN04489859_10885 (A0A1H8PBE5)
  hydrogencarbonate + pyruvate + ATP = oxaloacetate + ADP + phosphate + H(+) [RHEA:20844]
